Gluconeogenesis in Georgenia ruanii

Class: Carbohydrate biosynthesis. Proteins placed by automatic annotation (unreviewed entries).

Member: phosphoenolpyruvate carboxykinase (GTP) (EC 4.1.1.32). Genes: pckG (GB882_10135, A0A7J9UWM1)
  oxaloacetate + GTP = phosphoenolpyruvate + GDP + CO2 [RHEA:10388]
Member: pyruvate, water dikinase (EC 2.7.9.2). Genes: GB882_09055 (A0A7J9UW10)
  pyruvate + ATP + H2O = phosphoenolpyruvate + AMP + phosphate + 2 H(+) [RHEA:11364]
Member: glucose-6-phosphate isomerase (EC 5.3.1.9). Genes: pgi (GB882_10975, A0A7J9UZ77)
  alpha-D-glucose 6-phosphate = beta-D-fructose 6-phosphate [RHEA:11816]
Member: triose-phosphate isomerase (EC 5.3.1.1). Genes: tpiA (GB882_15510, A0A7J9V075)
  D-glyceraldehyde 3-phosphate = dihydroxyacetone phosphate [RHEA:18585]
Member: pyruvate carboxylase (EC 6.4.1.1). Genes: GB882_17960 (A0A7J9V104)
  hydrogencarbonate + pyruvate + ATP = oxaloacetate + ADP + phosphate + H(+) [RHEA:20844]
